One subsystem of AGORA2 Mucispirillum schaedleri ASF457, a genome-scale metabolic model of Mucispirillum schaedleri ASF457, version 2.01: 16 reactions and 8 genes.
Reactions are grouped by the subsystem they have in other AGORA2 strains.

1. Meso-diaminopimelate D-dehydrogenase, EC 1.4.1.16
   meso-2,6-Diaminoheptanedioate + H2O + NADP+ <-> H+ + L-2-Amino-6-oxopimelate + NADPH + Ammonium  (cytoplasm)
   Genes: N508_RS06660

2. dihydropteroate synthase, EC 2.5.1.15
   2-Amino-4-hydroxy-6-hydroxymethyl-7,8-dihydropteridine + 4-Aminobenzoate -> Dihydropteroate + H2O  (cytoplasm)
   Genes: N508_RS06930

3. dihydrofolate synthase, EC 6.3.2.12
   ATP + Dihydropteroate + L-glutamate -> ADP + 7,8-Dihydrofolate + H+ + phosphate  (cytoplasm)
   Genes: N508_RS11095 and N508_RS11095

4. tetrahydrofolate NAD oxidoreductase, EC 1.5.1.3
   2 NAD+ + 5,6,7,8-Tetrahydrofolate <-> Folate + H+ + 2 NADH  (cytoplasm)

5. TetrahydrofolateL-glutamate gamma-ligase (ADP-forming), EC 6.3.2.17
   ATP + L-glutamate + 5,6,7,8-Tetrahydrofolate -> ADP + H+ + phosphate + Tetrahydrofolyl-[Glu](2)  (cytoplasm)
   Genes: N508_RS11095 and N508_RS11095

6. 5-Formethyltetrahydrofolate Cyclo-Ligase, EC 6.3.3.2
   5-formyltetrahydrofolate(2-) + ATP -> ADP + 5,10-Methenyltetrahydrofolate + phosphate  (cytoplasm)
   Genes: N508_RS07095

7. Methenyltetrahydrofolate Cyclohydrolase, EC 3.5.4.9
   H2O + 5,10-Methenyltetrahydrofolate <-> 10-Formyltetrahydrofolate + H+  (cytoplasm)
   Genes: N508_RS03995 and N508_RS03995

8. Folylpolyglutamate Synthetase (10Fthf), EC 6.3.2.17
   10-Formyltetrahydrofolate + ATP + 4 L-glutamate -> 10-formyltetrahydrofolate-[Glu](5) + ADP + 3 H2O + H+ + phosphate  (cytoplasm)
   Genes: N508_RS11095 and N508_RS11095

9. Methylenetetrahydrofolate Dehydrogenase (NADP), EC 1.5.1.5
   5,10-Methylenetetrahydrofolate + NADP+ <-> 5,10-Methenyltetrahydrofolate + NADPH  (cytoplasm)
   Genes: N508_RS03995 and N508_RS03995

10. 2-amino-4-hydroxy-6-hydroxymethyldihydropteridine diphosphokinase, EC 2.7.6.3
   2-Amino-4-hydroxy-6-hydroxymethyl-7,8-dihydropteridine + ATP -> 2-Amino-4-hydroxy-6-hydroxymethyl-7,8-dihydropteridine diphosphate + AMP + H+  (cytoplasm)
   Genes: N508_RS06875

11. dihydropteroate synthase, EC 2.5.1.15
   2-Amino-4-hydroxy-6-hydroxymethyl-7,8-dihydropteridine diphosphate + 4-Aminobenzoate -> Dihydropteroate + Diphosphate  (cytoplasm)
   Genes: N508_RS06930

12. methylenetetrahydrofolate reductase NADPH2, EC 1.5.1.20
   5-Methyltetrahydrofolate + NADP+ <-> 2 H+ + 5,10-Methylenetetrahydrofolate + NADPH  (cytoplasm)
   Genes: N508_RS06575

13. GTP 7, 8-8, 9-Dihydrolase, EC 3.5.4.16
   GTP + H2O -> Formamidopyrimidine nucleoside triphosphate  (cytoplasm)
   Genes: N508_RS00535

14. Formamidopyrimidine Nucleoside Triphosphate 7, 8-8, 9-Dihydrolase, EC 3.5.4.16
   Formamidopyrimidine nucleoside triphosphate + H2O -> 2,5-Diaminopyrimidine nucleoside triphosphate + Formate + H+  (cytoplasm)
   Genes: N508_RS00535

15. GTP 7, 8-8, 9-Dihydrolase, EC 3.5.4.16
   2,5-Diaminopyrimidine nucleoside triphosphate -> 2,5-Diamino-6-(5-triphosphoryl-3,4-trihydroxy-2-oxopentyl)- amino-4-oxopyrimidine  (cytoplasm)
   Genes: N508_RS00535

16. 2-Amino-4-Hydroxy-6- (Erythro-1, 2, 3-Trihydroxypropyl) Dihydropteridine Triphosphate 7, 8-8, 9-Dihydrolase, EC 3.5.4.16
   7,8-dihydroneopterin 3-triphosphate(4-) + H2O -> 2,5-Diamino-6-(5-triphosphoryl-3,4-trihydroxy-2-oxopentyl)- amino-4-oxopyrimidine  (cytoplasm)
   Genes: N508_RS00535

Genes: N508_RS06660, N508_RS11095, N508_RS06930, N508_RS07095, N508_RS06875, N508_RS06575, N508_RS03995, N508_RS00535

Subsystem: Folate metabolism